Organism: [Clostridium] symbiosum WAL-14163. Proteins placed by automatic annotation (unreviewed entries).

Other members. Genes: HMPREF9474_03601 (E7GRQ6)

Pathway: L-methionine biosynthesis via salvage pathway (amino-acid biosynthesis) in [Clostridium] symbiosum WAL-14163.
